Taurine and hypotaurine metabolism - Mucilaginibacter rubeus
KEGG pathway mrub00430
Organism: Mucilaginibacter rubeus (Prokaryotes > Bacteria > Bacteroidota > Mucilaginibacter)
Derived from the reference map by orthology, which does not show that the pathway is active here.
Class: Metabolism > Metabolism of other amino acids

Reactions
- Taurine => 5-L-Glutamyl-taurine. (5-L-Glutamyl)-peptide + Taurine <=> Peptide + 5-L-Glutamyl-taurine (R01687, EC 2.3.2.2). Catalysed by gamma-glutamyltranspeptidase / glutathione hydrolase: ggt (DEO27_021950).
- L-Alanine <=> Pyruvate. L-Alanine + NAD+ + H2O <=> Pyruvate + Ammonia + NADH + H+ (R00396, EC 1.4.1.1). Catalysed by alanine dehydrogenase: DEO27_025645.
